Glutathione biosynthesis in Filobasidium floriforme

Class: Sulfur metabolism. Proteins placed by automatic annotation (unreviewed entries).

Sub-pathway: glutathione from L-cysteine and L-glutamate
Step 1 of 2: glutamate--cysteine ligase (EC 6.3.2.2). Genes: FFLO_00492 (A0A8K0NVQ6)
  L-cysteine + L-glutamate + ATP = gamma-L-glutamyl-L-cysteine + ADP + phosphate + H(+) [RHEA:13285]
Step 2 of 2: glutathione synthase (EC 6.3.2.3). Genes: FFLO_00810 (A0A8K0NT24)
  gamma-L-glutamyl-L-cysteine + glycine + ATP = glutathione + ADP + phosphate + H(+) [RHEA:13557]
